Organism: Vitis vinifera. PlantSEED functional roles with their genes and reactions; genes were assigned by protein similarity to curated Arabidopsis enzymes.

Acetyl-coenzyme A carboxyl transferase alpha chain (EC 6.4.1.2)
  genes: GSVIVT01026852001, GSVIVT01034017001
  ATP + Acetyl-CoA + H2CO3 <=> ADP + Phosphate + H+ + Malonyl-CoA
Acetyl-coenzyme A carboxyl transferase beta chain (EC 6.4.1.2)
  genes: GSVIVT01022888001
  ATP + Acetyl-CoA + H2CO3 <=> ADP + Phosphate + H+ + Malonyl-CoA
Acetyl-coenzyme A carboxyl transferase domain of homomeric ACCase (EC 6.4.1.2)
  genes: GSVIVT01008991001
  ATP + Acetyl-CoA + H2CO3 <=> ADP + Phosphate + H+ + Malonyl-CoA
Biotin carboxyl carrier domain of homomeric Acetyl-CoA carboxylase
  genes: GSVIVT01008991001
  ATP + Acetyl-CoA + H2CO3 <=> ADP + Phosphate + H+ + Malonyl-CoA
Biotin carboxyl carrier protein of acetyl-CoA carboxylase
  genes: GSVIVT01011513001, GSVIVT01011511001, GSVIVT01019068001
  ATP + Acetyl-CoA + H2CO3 <=> ADP + Phosphate + H+ + Malonyl-CoA
Biotin carboxylase domain of homomeric ACCase (EC 6.3.4.14)
  genes: GSVIVT01008991001
  ATP + Acetyl-CoA + H2CO3 <=> ADP + Phosphate + H+ + Malonyl-CoA
Biotin carboxylase of acetyl-CoA carboxylase (EC 6.3.4.14)
  genes: GSVIVT01032257001
  ATP + Acetyl-CoA + H2CO3 <=> ADP + Phosphate + H+ + Malonyl-CoA

PlantSEED subsystem: Acetyl-CoA carboxylase complexes.
Class: Fatty acids
MetaCyc pathways covered: biotin-carboxyl carrier protein assembly